# Vesicle trafficking > Golgi-ER retrograde trafficking > vesicle tethering > COG tethering complex > component COG3

Organism: Musa acuminata
Source: MapMan bin assignment (PLAZA 5.0)

Genes assigned to this bin (1):
- Ma05_g24440

Identifier: 22.2.3.1.3
Parent bin: Vesicle trafficking > Golgi-ER retrograde trafficking > vesicle tethering > COG tethering complex
